Membrane Metabolism in Lactobacillus senioris DSM 24302 JCM 17472
Subsystem of EMBL GEMs Lactobacillus senioris DSM 24302 JCM 17472, a genome-scale metabolic model of Lactobacillus senioris DSM 24302 JCM 17472. It holds 9 reactions.
The model file names no subsystems; reactions are grouped by the subsystem or pathway that their identifiers have in BiGG, VMH, KEGG or MetaCyc, so a group may be only a fragment of its pathway.

- 3 H+ + (S)-Methylmalonyl-CoA + 2 NADPH + Arachidic acid => CO2 + CoA + H2O + 2 NADP+ + Methyl behenic acid in the cytosol. FASm220, no gene assigned.
- 3 H+ + (S)-Methylmalonyl-CoA + 2 NADPH + Methyl behenic acid => CO2 + CoA + H2O + 2 NADP+ + Dimethyl lignoceric acid in the cytosol. FASm240, no gene assigned.
- 3 H+ + (S)-Methylmalonyl-CoA + 2 NADPH + Dimethyl lignoceric acid => CO2 + CoA + H2O + 2 NADP+ + Tri-methyl hexacosanoate in the cytosol. FASm260, no gene assigned.
- 3 H+ + (S)-Methylmalonyl-CoA + 2 NADPH + Tri-methyl hexacosanoate => CO2 + CoA + H2O + 2 NADP+ + Tetra-methyl octacosanoate in the cytosol. FASm280, no gene assigned.
- 2 H+ + 2 Tetra-methyl octacosanoate + Phthiocerol A => 2 H2O + Phthiocerol dimycocerosate A (Mtb) in the cytosol. PDIMAS, no gene assigned.
- 14 H+ + 2 Malonyl-CoA + 2 (S)-Methylmalonyl-CoA + 10 NADPH + Eicosanoyl-ACP (n-C20:0) => 2 CO2 + 4 CoA + 5 H2O + 10 NADP+ + Phthiocerol precursor bound ACP in the cytosol. PREPTHS, no gene assigned.
- H2O + Phthiocerol precursor bound ACP => Acyl carrier protein + H+ + Phthiocerol precursor in the cytosol. PREPHACPH, no gene assigned.
- H+ + Phthiocerol precursor => CO2 + Phthiodolone in the cytosol. PHTHDLS, no gene assigned.
- S-Adenosyl-L-methionine + NADPH + Phthiodolone => S-Adenosyl-L-homocysteine + NADP+ + Phthiocerol A in the cytosol. PHTHS, no gene assigned.